One subsystem of AGORA2 Eggerthella lenta CC75D52, a genome-scale metabolic model of Eggerthella lenta CC75D52, version 2.01: 14 reactions and 36 genes.

reaction | equation | compartment | EC | gene rule | PMID
N-acetylmannosamine 6-phosphate epimerase | N-acetyl-D-mannosamine 6-phosphate(2-) <-> N-acetyl-D-glucosamine 6-phosphate(2-) | cytosol | 5.1.3.9 | Eggerthella_lenta_CC75D52.CDS.1708 or Eggerthella_lenta_CC75D52.CDS.1708_CDS | -
N-Acetylglucosamine-6-Phosphate Deacetylase | N-acetyl-D-glucosamine 6-phosphate(2-) + H2O -> Acetate + D-Glucosamine 6-phosphate | cytosol | 3.5.1.25 | Eggerthella_lenta_CC75D52.CDS.1706 or Eggerthella_lenta_CC75D52.CDS.1706_CDS | -
Glucosamine-6-Phosphate Deaminase | D-Glucosamine 6-phosphate + H2O -> D-Fructose 6-phosphate + Ammonium | cytosol | 3.5.99.6 | Eggerthella_lenta_CC75D52.CDS.1705 or Eggerthella_lenta_CC75D52.CDS.1705_CDS | -
Glutamine-Fructose-6-Phosphate Transaminase | D-Fructose 6-phosphate + L-glutamine -> D-Glucosamine 6-phosphate + L-glutamate | cytosol | 2.6.1.16 | (Eggerthella_lenta_CC75D52.CDS.1527 or Eggerthella_lenta_CC75D52.CDS.1527_CDS) or (Eggerthella_lenta_CC75D52.CDS.802_CDS or Eggerthella_lenta_CC75D52.CDS.802) | -
UDPglucosamine 4-epimerase | UDP-glucosamine <-> UDP-galactosamine | cytosol | - | Eggerthella_lenta_CC75D52.CDS.1411_CDS or Eggerthella_lenta_CC75D52.CDS.197_CDS or Eggerthella_lenta_CC75D52.CDS.1411 or Eggerthella_lenta_CC75D52.CDS.197 | -
UDP-N-Acetylglucosamine Diphosphorylase | N-Acetyl-D-glucosamine 1-phosphate + H+ + UTP -> Diphosphate + UDP-N-acetyl-alpha-D-glucosamine(2-) | cytosol | 2.7.7.23 | (Eggerthella_lenta_CC75D52.CDS.1227_CDS or Eggerthella_lenta_CC75D52.CDS.1227) and (Eggerthella_lenta_CC75D52.CDS.1227 or Eggerthella_lenta_CC75D52.CDS.1227_CDS) | -
UDP-N-acetylglucosamine 2-epimerase | UDP-N-acetyl-alpha-D-glucosamine(2-) <-> UDP-N-acetyl-D-mannosamine | cytosol | 5.1.3.14 | Eggerthella_lenta_CC75D52.CDS.2570 or Eggerthella_lenta_CC75D52.CDS.899_CDS or Eggerthella_lenta_CC75D52.CDS.181 or Eggerthella_lenta_CC75D52.CDS.899 or Eggerthella_lenta_CC75D52.CDS.2570_CDS or Eggerthella_lenta_CC75D52.CDS.3001 or Eggerthella_lenta_CC75D52.CDS.3001_CDS or Eggerthella_lenta_CC75D52.CDS.181_CDS | -
beta-1,4-N-acetylmannosaminyltransferase | UDP-N-acetyl-D-mannosamine + Undecaprenyl diphospho N-acetyl-glucosamine <-> N-Acetyl-beta-D-mannosaminyl-1,4-N-acetyl-D- glucosaminyldiphosphoundecaprenol + H+ + UDP | cytosol | 2.4.1.187 | - | -
UDP-N-acetyl-D-glucosamine 2-epimerase (Hydrolysis) | H2O + UDP-N-acetyl-alpha-D-glucosamine(2-) <-> N-acetyl-D-mannosamine + H+ + UDP | cytosol | 3.2.1.183, 5.1.3.14, 5.1.3.7 | Eggerthella_lenta_CC75D52.CDS.899 or Eggerthella_lenta_CC75D52.CDS.3001 or Eggerthella_lenta_CC75D52.CDS.2570_CDS or Eggerthella_lenta_CC75D52.CDS.181 or Eggerthella_lenta_CC75D52.CDS.2570 or Eggerthella_lenta_CC75D52.CDS.899_CDS or Eggerthella_lenta_CC75D52.CDS.3001_CDS or Eggerthella_lenta_CC75D52.CDS.181_CDS | -
N-acetylneuraminate synthase | N-acetyl-D-mannosamine + H2O + Phosphoenolpyruvate -> N-acetylneuraminate + phosphate | cytosol | 2.5.1.56, 4.1.3.19 | Eggerthella_lenta_CC75D52.CDS.2981 or Eggerthella_lenta_CC75D52.CDS.185 or Eggerthella_lenta_CC75D52.CDS.185_CDS or Eggerthella_lenta_CC75D52.CDS.2981_CDS | -
CMP Sialic Acid Synthase | N-acetylneuraminate + CTP -> CMP-N-acetyl-beta-neuraminate(2-) + Diphosphate | cytosol | 2.7.7.43 | Eggerthella_lenta_CC75D52.CDS.2982_CDS or Eggerthella_lenta_CC75D52.CDS.2982 or Eggerthella_lenta_CC75D52.CDS.186 or Eggerthella_lenta_CC75D52.CDS.186_CDS | -
UDP-N-Acetylglucosamine 4-Epimerase | UDP-N-acetyl-alpha-D-glucosamine(2-) <-> UDP-N-acetyl-D-galactosamine(2-) | cytosol | 5.1.3.7 | Eggerthella_lenta_CC75D52.CDS.1411_CDS or Eggerthella_lenta_CC75D52.CDS.197_CDS or Eggerthella_lenta_CC75D52.CDS.1411 or Eggerthella_lenta_CC75D52.CDS.197 | -
UDP-N-acetylglucosamine 1-carboxyvinyltransferase (EC 2.5.1.7) | Phosphoenolpyruvate + UDP-N-acetyl-alpha-D-glucosamine(2-) <-> phosphate + UDP-N-acetyl-3-O-(1-carboxyvinyl)-D-glucosamine | cytosol | 2.5.1.7 | Eggerthella_lenta_CC75D52.CDS.2472_CDS or Eggerthella_lenta_CC75D52.CDS.2472 | -
UDPgalactopyranose mutase | UDP-D-galactose(2-) -> UDP-D-galacto-1,4-furanose | cytosol | 5.4.99.9 | Eggerthella_lenta_CC75D52.CDS.1879 or Eggerthella_lenta_CC75D52.CDS.1879_CDS | -

Subsystem: Aminosugar metabolism